Polypeptide chain elongation in Anoxybacillus mongoliensis

Class: Protein biosynthesis. Proteins placed by automatic annotation (unreviewed entries).

Other members. Genes: efp (HNR43_002378, A0A7W8JIN7)
